MapMan bin: Protein translocation > chloroplast > outer envelope TOC translocation system > receptor GTPase (Toc33/Toc34)
Species: Lupinus albus
Database: MapMan bin assignment (PLAZA 5.0)
Identifier: 23.1.2.3
Parent bin: Protein translocation > chloroplast > outer envelope TOC translocation system

Genes assigned to this bin (2):
- Lalb_Chr14g0363101
- Lalb_Chr22g0358181
